D4-GDI (Rho GDP-dissociation inhibitor 1, Arhgdia, UniProt Q5XI73)

Organism: Rattus norvegicus

Function:
Controls Rho proteins homeostasis. Regulates the GDP/GTP exchange reaction of the Rho proteins by inhibiting the dissociation of GDP from them, and the subsequent binding of GTP to them. Retains Rho proteins such as CDC42, RAC1 and RHOA in an inactive cytosolic pool, regulating their stability and protecting them from degradation. Actively involved in the recycling and distribution of activated Rho GTPases in the cell, mediates extraction from membranes of both inactive and activated molecules due its exceptionally high affinity for prenylated forms. Through the modulation of Rho proteins, may play a role in cell motility regulation. In glioma cells, inhibits cell migration and invasion by mediating the signals of SEMA5A and PLXNB3 that lead to inactivation of RAC1.

Regulation:
D4-GDI, RHO activates (+) D4-GDI
D4-GDI activates (+) Transcription factor AP-1
Caspase-3 activates (+) D4-GDI